Chorismate biosynthesis in Lysobacter arseniciresistens ZS79

Class: Metabolic intermediate biosynthesis. Proteins placed by automatic annotation (unreviewed entries).

Sub-pathway: chorismate from D-erythrose 4-phosphate and phosphoenolpyruvate
Step 2 of 7: 3-dehydroquinate synthase (EC 4.2.3.4). Genes: aroB (N799_08425, A0A0A0F510)
  7-phospho-2-dehydro-3-deoxy-D-arabino-heptonate = 3-dehydroquinate + phosphate [RHEA:21968]
Step 3 of 7: 3-dehydroquinate dehydratase (EC 4.2.1.10). Genes: aroQ (N799_04390, A0A0A0F123)
  3-dehydroquinate = 3-dehydroshikimate + H2O [RHEA:21096]
Step 4 of 7: shikimate dehydrogenase (NADP(+)) (EC 1.1.1.25). Genes: aroE (N799_07015, A0A0A0EXX4)
  shikimate + NADP(+) = 3-dehydroshikimate + NADPH + H(+) [RHEA:17737]
Step 5 of 7: shikimate kinase (EC 2.7.1.71). Genes: aroK (N799_08430, A0A0A0F3R3)
  shikimate + ATP = 3-phosphoshikimate + ADP + H(+) [RHEA:13121]
Step 6 of 7: 3-phosphoshikimate 1-carboxyvinyltransferase (EC 2.5.1.19). Genes: aroA (N799_00360, A0A0A0F4A4)
  3-phosphoshikimate + phosphoenolpyruvate = 5-O-(1-carboxyvinyl)-3-phosphoshikimate + phosphate [RHEA:21256]
Step 7 of 7: chorismate synthase (EC 4.2.3.5). Genes: aroC (N799_10100, A0A0A0F3S9)
  5-O-(1-carboxyvinyl)-3-phosphoshikimate = chorismate + phosphate [RHEA:21020]
